Amino sugar and nucleotide sugar metabolism in Pseudanabaenococcus habilitatus PCC 7502
Subsystem of KBase model GCF_000317085.1, a genome-scale metabolic model of Pseudanabaenococcus habilitatus PCC 7502. It holds 11 reactions and 12 genes.
The model file names no subsystems; reactions are grouped by the subsystem or pathway that their identifiers have in BiGG, VMH, KEGG or MetaCyc, so a group may be only a fragment of its pathway.

reaction | equation | compartment | EC | gene rule | PMID
N-Acetyl-D-glucosamine-6-phosphate amidohydrolase | H2O + N-Acetyl-D-glucosamine 6-phosphate <=> Acetate + D-Glucosamine phosphate | cytosol | 3.5.1.25 | SYN7502_RS00525 | -
D-Glucosamine 1-phosphate 1,6-phosphomutase | D-Glucosamine1-phosphate <=> D-Glucosamine phosphate | cytosol | 5.4.2.10 | SYN7502_RS03170 and SYN7502_RS10905 and SYN7502_RS06965 | -
UDP-6-sulfo-6-deoxyglucose sulfohydrolase | UDP-glucose + Sulfite <=> H2O + UDP-6-sulfoquinovose | cytosol | 3.13.1.1 | SYN7502_RS09075 | -
UDP-N-acetylmuramate:NADP+ oxidoreductase | NADP + UDP-MurNAc <=> NADPH + H+ + UDP-N-acetylglucosamine enolpyruvate | cytosol | 1.1.1.158, 1.3.1.98 | SYN7502_RS06325 | -
Phosphoenolpyruvate:UDP-N-acetyl-D-glucosamine 1-carboxyvinyl-transferase | UDP-N-acetylglucosamine + Phosphoenolpyruvate <=> Phosphate + UDP-N-acetylglucosamine enolpyruvate | cytosol | 2.5.1.7 | SYN7502_RS02130 | -
chitobiose N-acetylglucosaminohydrolase | H2O + Chitobiose => 2 N-Acetyl-D-glucosamine | cytosol | 3.2.1.52 | SYN7502_RS10615 | -
Acetyl-CoA:D-glucosamine-1-phosphate N-acetyltransferase | Acetyl-CoA + D-Glucosamine1-phosphate => CoA + H+ + N-Acetyl-D-glucosamine1-phosphate | cytosol | 2.3.1.157 | SYN7502_RS13020 | -
UTP:N-acetyl-alpha-D-glucosamine-1-phosphate uridylyltransferase | UTP + N-Acetyl-D-glucosamine1-phosphate <=> PPi + UDP-N-acetylglucosamine | cytosol | 2.7.7.23 | SYN7502_RS13020 | -
UDP-N-acetyl-D-glucosamine 2-epimerase | H2O + UDP-N-acetylglucosamine => UDP + N-Acetyl-D-mannosamine | cytosol | 3.2.1.183, 5.1.3.14 | SYN7502_RS07915 | -
UDP-N-acetyl-D-glucosamine 4-epimerase | UDP-N-acetylglucosamine <=> UDP-N-acetyl-D-galactosamine | cytosol | 5.1.3.2, 5.1.3.7 | SYN7502_RS16885 and SYN7502_RS15975 | -
UDP-N-acetyl-D-glucosamine 2-epimerase | UDP-N-acetylglucosamine <=> UDP-N-acetyl-D-mannosamine | cytosol | 5.1.3.14 | SYN7502_RS07915 | -